Organism: Allomyces macrogynus ATCC 38327. Proteins placed by automatic annotation (unreviewed entries).

Sub-pathway: lanosterol from farnesyl diphosphate
Step 2 of 3: squalene monooxygenase (EC 1.14.14.17). Genes: AMAG_01808 (A0A0L0S022), AMAG_04310 (A0A0L0S8K7), AMAG_20120 (A0A0L0T6W6), AMAG_20119 (A0A0L0T7F0)
  squalene + reduced [NADPH--hemoprotein reductase] + O2 = (S)-2,3-epoxysqualene + oxidized [NADPH--hemoprotein reductase] + H2O + H(+) [RHEA:25282]

Pathway: lanosterol biosynthesis (terpene metabolism) in Allomyces macrogynus ATCC 38327.
